L-tryptophan biosynthesis in Flavobacterium columnare

Class: Amino-acid biosynthesis. Proteins placed by automatic annotation (unreviewed entries).

Sub-pathway: L-tryptophan from chorismate
Step 2 of 5: anthranilate phosphoribosyltransferase (EC 2.4.2.18). Genes: trpD (EH230_03270, A0A437U8P4)
  N-(5-phospho-beta-D-ribosyl)anthranilate + diphosphate = 5-phospho-alpha-D-ribose 1-diphosphate + anthranilate [RHEA:11768]
Step 3 of 5: phosphoribosylanthranilate isomerase (EC 5.3.1.24). Genes: trpF (EH230_03260, A0A437UDD5)
  N-(5-phospho-beta-D-ribosyl)anthranilate = 1-(2-carboxyphenylamino)-1-deoxy-D-ribulose 5-phosphate [RHEA:21540]
Step 4 of 5: indole-3-glycerol-phosphate synthase (EC 4.1.1.48). Genes: trpC (EH230_03265, A0A437U8Q1)
  1-(2-carboxyphenylamino)-1-deoxy-D-ribulose 5-phosphate + H(+) = (1S,2R)-1-C-(indol-3-yl)glycerol 3-phosphate + CO2 + H2O [RHEA:23476]
Step 5 of 5: tryptophan synthase (EC 4.2.1.20). Genes: trpA (EH230_03250, A0A2N9P8Q8), trpB (EH230_03255, A0A437U8Q6)
  (1S,2R)-1-C-(indol-3-yl)glycerol 3-phosphate + L-serine = D-glyceraldehyde 3-phosphate + L-tryptophan + H2O [RHEA:10532]
